Organism: Rubrimonas cliftonensis. Proteins placed by automatic annotation (unreviewed entries).

Member: glycerol-3-phosphate dehydrogenase [NAD(P)(+)] (EC 1.1.1.94); glycerol-3-phosphate dehydrogenase (NAD(+)) (EC 1.1.1.8). Genes: gpsA (SAMN05444370_103131, A0A1H3YK25)
  sn-glycerol 3-phosphate + NAD(+) = dihydroxyacetone phosphate + NADH + H(+) [RHEA:11092]
  sn-glycerol 3-phosphate + NADP(+) = dihydroxyacetone phosphate + NADPH + H(+) [RHEA:11096]

Pathway: glycerophospholipid metabolism (membrane lipid metabolism) in Rubrimonas cliftonensis.
